Organism: Magnolia biondii
Source: MapMan bin assignment (PLAZA 5.0)

Genes assigned to this bin (3):
- MBI09_g08864_MAGBIO
- MBI18_g04553_MAGBIO
- MBI02_g21873_MAGBIO

MapMan bin: Cellular respiration > tricarboxylic acid cycle > aconitase
Identifier: 2.3.2
Parent bin: Cellular respiration > tricarboxylic acid cycle
